ZG16B
Organism: Canis lupus familiaris

Receptors in cell-cell communication lists:
CXCR4 (C-X-C chemokine receptor type 4): listed by ConnectomeDB2025; inferred from the human pair; PMID 20802527
TLR2 (Toll-like receptor 2): listed by ConnectomeDB2025; inferred from the human pair; PMID 20802527
TLR4: listed by ConnectomeDB2025; inferred from the human pair; PMID 20802527
TLR5: listed by ConnectomeDB2025; inferred from the human pair; PMID 20802527
TLR6: listed by ConnectomeDB2025; inferred from the human pair; PMID 20802527